A KEGG organism pathway
Organism: Actinomyces viscosus (Prokaryotes > Bacteria > Actinomycetota > Actinomyces)
The steps and any description are KEGG's general ones. This genome's genes are matched to them by orthology.

Interactions and regulation (reference wiring, genes placed by orthology)
  narL_1 induces expression of narG, narY, narX_1 and narX_2.
  Orthophosphate is linked to senX3 (relation type not given).
  senX3 activates regX3_2 by phosphorylation.
  regX3_2 induces expression of pstS3 and senX3.
  desK_2/desK_3 activates nreC_5/nreC_6 by phosphorylation.
  CO is linked to devS_2 (relation type not given).
  devS_2 activates devR_1 by phosphorylation.
  Nitric oxide is linked to devS_2 (relation type not given).
  baeS_1 activates mtrA by phosphorylation.
  mtrA induces expression of dnaA.
  baeS_3 activates tcrA by phosphorylation.

Genes
  senX3 (NCTC10951_01916): Signal-transduction histidine kinase senX3 [K07768; EC 2.7.13.3]
  regX3_2 (NCTC10951_01915): Sensory transduction protein regX3 [K07776]
  pstS3 (NCTC10951_02743): Antigen Ag88 [K02040]
  NCTC10951_01127: Tripartite tricarboxylate transporter TctA family [K07793]
  lsdA (NCTC10951_00161): Levansucrase precursor [K00692; EC 2.4.1.10]
  degP (NCTC10951_01604): Periplasmic serine endoprotease DegP precursor [K08372; EC 3.4.21.-]
  baeS_1 (NCTC10951_01475): Signal transduction histidine-protein kinase BaeS [K07654; EC 2.7.13.3]
  mtrA (NCTC10951_01476): DNA-binding response regulator mtrA [K07670]
  dnaA (NCTC10951_02294): Chromosomal replication initiator protein DnaA [K02313]
  lysX_1 (NCTC10951_02767): Lysylphosphatidylglycerol biosynthesis bifunctional protein LysX [K14205; EC 2.3.2.3]
  baeS_3 (NCTC10951_02506): Signal transduction histidine-protein kinase BaeS [K18351; EC 2.7.13.3]
  tcrA (NCTC10951_02507): Transcriptional regulatory protein tcrA [K18352]
  drrA_5 (NCTC10951_00784): Daunorubicin/doxorubicin resistance ATP-binding protein DrrA [K20490]
  NCTC10951_00783: lantibiotic protection ABC transporter permease subunit, MutE/EpiE family [K20491]
  dcuB (NCTC10951_02265): Anaerobic C4-dicarboxylate transporter DcuB [K07792]
  maeB (NCTC10951_00236): NADP-dependent malic enzyme [K00027; EC 1.1.1.38]
  narL_1 (NCTC10951_01632): Nitrate/nitrite response regulator protein narL [K07684]
  narG (NCTC10951_01427): Respiratory nitrate reductase 1 alpha chain [K00370; EC 1.7.5.1, 1.7.99.-]
  narY (NCTC10951_01428): Respiratory nitrate reductase 2 beta chain [K00371; EC 1.7.5.1, 1.7.99.-]
  narX_2 (NCTC10951_01430): Nitrate reductase-like protein narX [K00374; EC 1.7.5.1, 1.7.99.-]
  narX_1 (NCTC10951_01429): Nitrate reductase-like protein narX [K00373]
  degS_2 (NCTC10951_02377): Sensor protein degS [K07675; EC 2.7.13.3]
  desK_2 (NCTC10951_01172): Sensor histidine kinase desK [K07778; EC 2.7.13.3]
  desK_3 (NCTC10951_01179): Sensor histidine kinase desK [K07778; EC 2.7.13.3]
  nreC_5 (NCTC10951_01173): Nitrogen regulation protein C [K07693]
  nreC_6 (NCTC10951_01180): Nitrogen regulation protein C [K07693]
  devS_2 (NCTC10951_00421): Redox sensor histidine kinase response regulator devS [K07682; EC 2.7.13.3]
  devR_1 (NCTC10951_00420): Transcriptional regulatory protein devR (dosR) [K07695]
  NCTC10951_01293: Type IV secretion system protein virB11 [K02283; EC 7.4.2.8]
  ptlH (NCTC10951_01958): Pertussis toxin liberation protein H [K02283; EC 7.4.2.8]
  NCTC10951_01292: Flp pilus assembly protein TadB [K12510]
  NCTC10951_01956: Flp pilus assembly protein TadB [K12510]
  NCTC10951_01291: Flp pilus assembly protein TadB [K12511]
  glnB (NCTC10951_01175): Nitrogen regulatory protein P-II [K04751]
  glnA1 (NCTC10951_01700): Glutamine synthetase 1 [K01915; EC 6.3.1.2]
  glnA_1 (NCTC10951_00630): Probable glutamine synthetase 2 [K01915; EC 6.3.1.2]
  glnA_2 (NCTC10951_00636): Glutamine synthetase 1 [K01915; EC 6.3.1.2]
  ntcA (NCTC10951_01971): Nitrogen-responsive regulatory protein [K10914]
  cydA (NCTC10951_00425): Cytochrome d ubiquinol oxidase subunit 1 [K00425; EC 7.1.1.7]
  cydB (NCTC10951_00424): Cytochrome d ubiquinol oxidase subunit 2 [K00426; EC 7.1.1.7]
  ptpA_2 (NCTC10951_02123): Probable low molecular weight protein-tyrosine-phosphatase [K25307; EC 3.1.3.48]
  wecB (NCTC10951_01058): UDP-N-acetylglucosamine 2-epimerase [K01791; EC 5.1.3.14]
  mnaA (NCTC10951_01530): UDP-N-acetylglucosamine 2-epimerase [K01791; EC 5.1.3.14]
  tuaD_1 (NCTC10951_00252): UDP-glucose 6-dehydrogenase tuaD [K02472; EC 1.1.1.336]

The pathway described above: Two-component system - Actinomyces viscosus
KEGG pathway avc02020
Class: Environmental Information Processing > Signal transduction
